Organism: Brachypodium distachyon
Source: MapMan bin assignment (PLAZA 5.0)

ATG9-2-18 complex (11):
LOC100823376 LOC100823872 LOC100831123 LOC100835901 LOC100842038 LOC100843394 LOC100843812 LOC104582373 LOC104582498 LOC104583220 LOC112269391

ATG9-transport factor (1):
- LOC100823098 (uncharacterized LOC100823098)

MapMan bin: Protein homeostasis > autophagy > phagophore expansion > membrane shuttling
Identifier: 19.3.3.5
Parent bin: Protein homeostasis > autophagy > phagophore expansion
Child terms with annotated genes: Protein homeostasis > autophagy > phagophore expansion > membrane shuttling > ATG9-2-18 membrane-recruiting complex (11); Protein homeostasis > autophagy > phagophore expansion > membrane shuttling > ATG9-transport factor (ATG27) (1)
